One subsystem of Gut microbiome atlas model msp_1428, a genome-scale metabolic model of unclassified Lachnospiraceae (metagenomic species pangenome msp_1428): 6 reactions.
The model file names no subsystems; reactions are grouped by the subsystem or pathway that their identifiers have in BiGG, VMH, KEGG or MetaCyc, so a group may be only a fragment of its pathway.

1. Glycerol:NAD+ oxidoreductase, EC 1.1.1.1, 1.1.1.2, 1.1.1.21, 1.1.1.72
   NADH + H+ + D-Glyceraldehyde => NAD + Glycerol  (cytosol)

2. ATP:glycerol 3-phosphotransferase, EC 2.7.1.30
   ATP + Glycerol => ADP + Glycerol-3-phosphate  (cytosol)

3. Glycerol:NADP+ oxidoreductase, EC 1.1.1.1, 1.1.1.2, 1.1.1.21, 1.1.1.72
   NADPH + H+ + D-Glyceraldehyde => NADP + Glycerol  (cytosol)

4. Glycerol-ester acylhydrolase, EC 3.1.1.23, 3.1.1.79
   H2O + Glyceride => Carboxylic acid + H+ + Glycerol  (cytosol)

5. D-Glyceraldehyde:NAD+ oxidoreductase, EC 1.2.1.3
   H2O + NAD + D-Glyceraldehyde => NADH + 2 H+ + Glycerate  (cytosol)

6. 1-acylglycerol-3-phosphate O-acyltransferase, EC 2.3.1.51
   1-Acyl-sn-glycerol 3-phosphate + Acyl-CoA => CoA + 1,2-diacyl-sn-glycerol 3-phosphate  (cytosol)

Subsystem: Glycerolipid metabolism